Organism: Galdieria sulphuraria
Source: MapMan bin assignment (Mercator4 X4, Ensembl Plants 39)

Genes assigned to this bin (1):
- Gasu_57250 (uncharacterized protein)

MapMan bin: Vesicle trafficking > target membrane tethering > COG (Conserved-Oligomeric Golgi) complex > COG4 component
Identifier: 22.7.2.4
Parent bin: Vesicle trafficking > target membrane tethering > COG (Conserved-Oligomeric Golgi) complex
